Pathway: Riboflavin metabolism - Rhizobium acidisoli
KEGG pathway rad00740
Organism: Rhizobium acidisoli (Prokaryotes > Bacteria > Alphaproteobacteria > Rhizobium)
The steps and any description are KEGG's general ones. This genome's genes are matched to them by orthology.
Class: Metabolism > Metabolism of cofactors and vitamins

Riboflavin biosynthesis, plants and bacteria, GTP => riboflavin/FMN/FAD (module M00125, partly present):
1) GTP => 2,5-Diamino-6-(5-phospho-D-ribosylamino)pyrimidin-4(3H)-one. GTP + 4 H2O <=> Formate + 2,5-Diamino-6-(5-phospho-D-ribosylamino)pyrimidin-4(3H)-one + 2 Orthophosphate (R00425, EC 3.5.4.25). Catalysed by 3,4-dihydroxy 2-butanone 4-phosphate synthase / GTP cyclohydrolase II: ribB (CO657_03080).
2) 2,5-Diamino-6-(5-phospho-D-ribosylamino)pyrimidin-4(3H)-one => 5-Amino-6-(5'-phosphoribosylamino)uracil. 2,5-Diamino-6-(5-phospho-D-ribosylamino)pyrimidin-4(3H)-one + H2O <=> 5-Amino-6-(5'-phosphoribosylamino)uracil + Ammonia (R03459, EC 3.5.4.26). Catalysed by diaminohydroxyphosphoribosylaminopyrimidine deaminase / 5-amino-6-(5-phosphoribosylamino)uracil reductase: ribD (CO657_05950).
3) 5-Amino-6-(5'-phosphoribosylamino)uracil => 5-Amino-6-(5'-phospho-D-ribitylamino)uracil. 5-Amino-6-(5'-phospho-D-ribitylamino)uracil + NADP+ <=> 5-Amino-6-(5'-phosphoribosylamino)uracil + NADPH + H+ (R03458, EC 1.1.1.193). Catalysed by diaminohydroxyphosphoribosylaminopyrimidine deaminase / 5-amino-6-(5-phosphoribosylamino)uracil reductase: ribD.
4) 5-Amino-6-(5'-phospho-D-ribitylamino)uracil => 5-Amino-6-(1-D-ribitylamino)uracil. Reaction R07280. No gene is listed for this step.
5) New starting compound: D-Ribulose 5-phosphate => L-3,4-Dihydroxybutan-2-one 4-phosphate. D-Ribulose 5-phosphate <=> L-3,4-Dihydroxybutan-2-one 4-phosphate + Formate (R07281, EC 4.1.99.12). Catalysed by 3,4-dihydroxy 2-butanone 4-phosphate synthase: ribB (CO657_24030); 3,4-dihydroxy 2-butanone 4-phosphate synthase / GTP cyclohydrolase II: ribB.
6) 5-Amino-6-(1-D-ribitylamino)uracil + L-3,4-Dihydroxybutan-2-one 4-phosphate => 6,7-Dimethyl-8-(D-ribityl)lumazine. 5-Amino-6-(1-D-ribitylamino)uracil + L-3,4-Dihydroxybutan-2-one 4-phosphate <=> 6,7-Dimethyl-8-(D-ribityl)lumazine + 2 H2O + Orthophosphate (R04457, EC 2.5.1.78). Catalysed by 6,7-dimethyl-8-ribityllumazine synthase: CO657_05980, CO657_12355.
7) 6,7-Dimethyl-8-(D-ribityl)lumazine => Riboflavin. 2 6,7-Dimethyl-8-(D-ribityl)lumazine <=> Riboflavin + 5-Amino-6-(1-D-ribitylamino)uracil (R00066, EC 2.5.1.9). Catalysed by riboflavin synthase: CO657_05955.
8) Riboflavin => FMN. ATP + Riboflavin <=> ADP + FMN (R00549, EC 2.7.1.26). Catalysed by riboflavin kinase / FMN adenylyltransferase: CO657_02475.
9) FMN => FAD. ATP + FMN <=> Diphosphate + FAD (R00161, EC 2.7.7.2). Catalysed by riboflavin kinase / FMN adenylyltransferase: CO657_02475.

Further reactions:
  FMN => Reduced FMN. Reduced FMN + NAD+ <=> FMN + NADH + H+ (R05705, EC 1.5.1.36). Catalysed by flavin-dependent trigonelline monooxygenase, reductase component: CO657_34940.
  Reduced FMN => Dimethylbenzimidazole. Reduced FMN + Oxygen <=> Dimethylbenzimidazole + D-Erythrose 4-phosphate + H2O (R09083, EC 1.13.11.79). Catalysed by 5,6-dimethylbenzimidazole synthase: bluB (CO657_10025).
  FMN => Reduced FMN. Reduced FMN + NADP+ <=> FMN + NADPH + H+ (R05706, EC 1.5.1.38). Catalysed by FMN reductase: msuE (CO657_34885), msuE (CO657_35905), CO657_24025, msuE (CO657_33690).
  FAD => FADH2. FADH2 + NAD+ <=> FAD + NADH + H+ (R09748, EC 1.5.1.36). Catalysed by flavin-dependent trigonelline monooxygenase, reductase component: CO657_34940.
  Dimethylallyl diphosphate => Dimethylallyl phosphate. Dimethylallyl diphosphate + H2O <=> Dimethylallyl phosphate + Orthophosphate (R12896, EC 3.6.1.-). Catalysed by ADP-ribose diphosphatase: CO657_00200.
  Prenol => Dimethylallyl phosphate. Prenol + ATP <=> Dimethylallyl phosphate + ADP (R12897, EC 2.7.1.-). Catalysed by hydroxyethylthiazole kinase: CO657_29525.
